Pathway: Terpenoid backbone biosynthesis - Cucurbita pepo subsp. pepo (vegetable marrow)
KEGG pathway cpep00900
Organism: Cucurbita pepo subsp. pepo (vegetable marrow) (Eukaryotes > Plants > Eudicots > Cucumber family)
The steps and any description are KEGG's general ones. This genome's genes are matched to them by orthology.
Class: Metabolism > Metabolism of terpenoids and polyketides

[C5 isoprenoid biosynthesis, non-mevalonate pathway (module M00096, complete in this genome)]
Step 1: D-Glyceraldehyde 3-phosphate + Pyruvate <=> 1-Deoxy-D-xylulose 5-phosphate. Pyruvate + D-Glyceraldehyde 3-phosphate <=> 1-Deoxy-D-xylulose 5-phosphate + CO2 (R05636, EC 2.2.1.7). Catalysed by 1-deoxy-D-xylulose-5-phosphate synthase: 111778678, 111810733, DXPS3 (111798648), 111792331, 111807062.
Step 2: 1-Deoxy-D-xylulose 5-phosphate => 2-C-Methyl-D-erythritol 4-phosphate. 2-C-Methyl-D-erythritol 4-phosphate + NADP+ <=> 1-Deoxy-D-xylulose 5-phosphate + NADPH + H+ (R05688, EC 1.1.1.267). Catalysed by 1-deoxy-D-xylulose-5-phosphate reductoisomerase: DXR (111779838).
Step 3: 2-C-Methyl-D-erythritol 4-phosphate => 4-(Cytidine 5'-diphospho)-2-C-methyl-D-erythritol. 2-C-Methyl-D-erythritol 4-phosphate + CTP <=> 4-(Cytidine 5'-diphospho)-2-C-methyl-D-erythritol + Diphosphate (R05633, EC 2.7.7.60). Catalysed by 2-C-methyl-D-erythritol 4-phosphate cytidylyltransferase: ISPD (111810878).
Step 4: 4-(Cytidine 5'-diphospho)-2-C-methyl-D-erythritol => 2-Phospho-4-(cytidine 5'-diphospho)-2-C-methyl-D-erythritol. 4-(Cytidine 5'-diphospho)-2-C-methyl-D-erythritol + ATP <=> 2-Phospho-4-(cytidine 5'-diphospho)-2-C-methyl-D-erythritol + ADP (R05634, EC 2.7.1.148). Catalysed by 4-diphosphocytidyl-2-C-methyl-D-erythritol kinase: 111779832.
Step 5: 2-Phospho-4-(cytidine 5'-diphospho)-2-C-methyl-D-erythritol => 2-C-Methyl-D-erythritol 2,4-cyclodiphosphate. 2-Phospho-4-(cytidine 5'-diphospho)-2-C-methyl-D-erythritol <=> 2-C-Methyl-D-erythritol 2,4-cyclodiphosphate + CMP (R05637, EC 4.6.1.12). Catalysed by 2-C-methyl-D-erythritol 2,4-cyclodiphosphate synthase: ISPF (111807348), 111807352.
Step 6: 2-C-Methyl-D-erythritol 2,4-cyclodiphosphate => 1-Hydroxy-2-methyl-2-butenyl 4-diphosphate. 2-C-Methyl-D-erythritol 2,4-cyclodiphosphate + 2 Reduced ferredoxin <=> 1-Hydroxy-2-methyl-2-butenyl 4-diphosphate + H2O + 2 Oxidized ferredoxin (R08689, EC 1.17.7.1). Catalysed by (E)-4-hydroxy-3-methylbut-2-enyl-diphosphate synthase: 111786286, 111787829, 111783112. Alternatively: 1-Hydroxy-2-methyl-2-butenyl 4-diphosphate + H2O + Oxidized flavodoxin <=> 2-C-Methyl-D-erythritol 2,4-cyclodiphosphate + Reduced flavodoxin (R10859, EC 1.17.7.3). Catalysed by (E)-4-hydroxy-3-methylbut-2-enyl-diphosphate synthase: 111786286, 111787829, 111783112.
Step 7: 1-Hydroxy-2-methyl-2-butenyl 4-diphosphate => Isopentenyl diphosphate. 1-Hydroxy-2-methyl-2-butenyl 4-diphosphate + 2 Reduced ferredoxin + 2 H+ <=> Isopentenyl diphosphate + 2 Oxidized ferredoxin + H2O (R05884, EC 1.17.7.4). Catalysed by 4-hydroxy-3-methylbut-2-en-1-yl diphosphate reductase: 111776877, HDR (111811865).
Step 8: Isopentenyl diphosphate <=> Dimethylallyl diphosphate (R01123, EC 5.3.3.2). Catalysed by isopentenyl-diphosphate Delta-isomerase: 111784081, 111780066, 111780067, 111805754.

[C5 isoprenoid biosynthesis, mevalonate pathway (module M00095, complete in this genome)]
Step 1: Acetyl-CoA <=> Acetoacetyl-CoA. 2 Acetyl-CoA <=> CoA + Acetoacetyl-CoA (R00238, EC 2.3.1.9). Catalysed by acetyl-CoA C-acetyltransferase: 111783306, 111811716, 111792453.
Step 2: Acetoacetyl-CoA + Acetyl-CoA => (S)-3-Hydroxy-3-methylglutaryl-CoA. (S)-3-Hydroxy-3-methylglutaryl-CoA + CoA <=> Acetyl-CoA + H2O + Acetoacetyl-CoA (R01978, EC 2.3.3.10). Catalysed by hydroxymethylglutaryl-CoA synthase: 111801066, 111810694.
Step 3: (S)-3-Hydroxy-3-methylglutaryl-CoA => (R)-Mevalonate. (R)-Mevalonate + CoA + 2 NADP+ <=> (S)-3-Hydroxy-3-methylglutaryl-CoA + 2 NADPH + 2 H+ (R02082, EC 1.1.1.34). Catalysed by hydroxymethylglutaryl-CoA reductase (NADPH): 111777784, 111786647, 111811700, HMG1 (111805274), 111792545, 111795892.
Step 4: (R)-Mevalonate => (R)-5-Phosphomevalonate. ATP + (R)-Mevalonate <=> ADP + (R)-5-Phosphomevalonate (R02245, EC 2.7.1.36). Catalysed by mevalonate kinase: 111781542, MK (111805143), 111798415.
Step 5: (R)-5-Phosphomevalonate => (R)-5-Diphosphomevalonate. ATP + (R)-5-Phosphomevalonate <=> ADP + (R)-5-Diphosphomevalonate (R03245, EC 2.7.4.2). Catalysed by phosphomevalonate kinase: 111800823, 111811419.
Step 6: (R)-5-Diphosphomevalonate => Isopentenyl diphosphate. ATP + (R)-5-Diphosphomevalonate <=> ADP + Orthophosphate + Isopentenyl diphosphate + CO2 (R01121, EC 4.1.1.33). Catalysed by diphosphomevalonate decarboxylase: 111779924, 111801410.
Step 7: Isopentenyl diphosphate <=> Dimethylallyl diphosphate. Reaction R01123 (111784081, 111780066, 111780067, 111805754), as in step 8 of module M00096.

[C10-C20 isoprenoid biosynthesis, bacteria (module M00364, complete in this genome)]
Step 1: Dimethylallyl diphosphate + Isopentenyl diphosphate => Geranyl diphosphate. Dimethylallyl diphosphate + Isopentenyl diphosphate <=> Diphosphate + Geranyl diphosphate (R01658, EC 2.5.1.1). Catalysed by farnesyl diphosphate synthase: FPS2 (111783444), 111789212; geranylgeranyl diphosphate synthase, type II: GGPS2 (111781696), 111777459, 111797413, GGR (111792470); geranyl diphosphate synthase: GPS1 (111803229).
Step 2: Geranyl diphosphate + Isopentenyl diphosphate => trans,trans-Farnesyl diphosphate. Geranyl diphosphate + Isopentenyl diphosphate <=> Diphosphate + trans,trans-Farnesyl diphosphate (R02003, EC 2.5.1.10). Catalysed by farnesyl diphosphate synthase: FPS2, 111789212; geranylgeranyl diphosphate synthase, type II: GGPS2, 111777459, 111797413, GGR.
Step 3: trans,trans-Farnesyl diphosphate + Isopentenyl diphosphate => Geranylgeranyl diphosphate. trans,trans-Farnesyl diphosphate + Isopentenyl diphosphate <=> Diphosphate + Geranylgeranyl diphosphate (R02061, EC 2.5.1.29). Catalysed by geranylgeranyl diphosphate synthase, type II: GGPS2, 111777459, 111797413, GGR.

[Further reactions]
  Isopentenyl phosphate => Isopentenyl diphosphate. ATP + Isopentenyl phosphate <=> ADP + Isopentenyl diphosphate (R10093, EC 2.7.4.26). Catalysed by isopentenyl phosphate kinase: 111783871.
  1-Hydroxy-2-methyl-2-butenyl 4-diphosphate => Dimethylallyl diphosphate. Dimethylallyl diphosphate + 2 Oxidized ferredoxin + H2O <=> 1-Hydroxy-2-methyl-2-butenyl 4-diphosphate + 2 Reduced ferredoxin + 2 H+ (R08210, EC 1.17.7.4). Catalysed by 4-hydroxy-3-methylbut-2-en-1-yl diphosphate reductase: 111776877, HDR.
  Geranyl diphosphate => all-trans-Nonaprenyl diphosphate. Geranyl diphosphate + 7 Isopentenyl diphosphate <=> all-trans-Nonaprenyl diphosphate + 7 Diphosphate (R09250, EC 2.5.1.84). Catalysed by all-trans-nonaprenyl-diphosphate synthase: SPS1 (111789795), 111810913.
  trans,trans-Farnesyl diphosphate => ditrans,polycis-Polyprenyl diphosphate. trans,trans-Farnesyl diphosphate + n Isopentenyl diphosphate <=> ditrans,polycis-Polyprenyl diphosphate + n Diphosphate (R05556, EC 2.5.1.87). Catalysed by ditrans,polycis-polyprenyl diphosphate synthase: CPT1 (111776312), CPT4 (111776977), 111777860, 111794049, 111795378.
  (2E,6E)-Farnesol => trans,trans-Farnesyl phosphate. (2E,6E)-Farnesol + CTP <=> trans,trans-Farnesyl phosphate + CDP (R09849, EC 2.7.1.216). Catalysed by farnesol kinase: 111787425, 111782599.
  trans,trans-Farnesyl diphosphate => S-Farnesyl protein. trans,trans-Farnesyl diphosphate + Protein-cysteine <=> S-Farnesyl protein + Diphosphate (R09844, EC 2.5.1.58). Catalysed by protein farnesyltransferase subunit beta: ERA1 (111790580); protein farnesyltransferase/geranylgeranyltransferase type-1 subunit alpha: FTA (111790652).
  S-Farnesyl protein => Protein C-terminal S-farnesyl-L-cysteine. S-Farnesyl protein + H2O <=> Protein C-terminal S-farnesyl-L-cysteine + Peptide (R09845, EC 3.4.24.84). Catalysed by STE24 endopeptidase: 111790115, 111801144; intramembrane prenyl-peptidase: FACE2 (111801146).
  Protein C-terminal S-farnesyl-L-cysteine => Protein C-terminal S-farnesyl-L-cysteine methyl ester. S-Adenosyl-L-methionine + Protein C-terminal S-farnesyl-L-cysteine <=> S-Adenosyl-L-homocysteine + Protein C-terminal S-farnesyl-L-cysteine methyl ester (R04496, EC 2.1.1.100). Catalysed by protein-S-isoprenylcysteine O-methyltransferase: 111806805, 111794078.
  Protein C-terminal S-farnesyl-L-cysteine methyl ester => Protein C-terminal S-farnesyl-L-cysteine. Protein C-terminal S-farnesyl-L-cysteine + Methanol <=> Protein C-terminal S-farnesyl-L-cysteine methyl ester + H2O (R09846, EC 3.1.1.-). Catalysed by prenylcysteine alpha-carboxyl methylesterase: 111779157, ICME-LIKE1 (111776301), 111791763, 111789343.
  Farnesylcysteine => 2-trans,6-trans-Farnesal. Farnesylcysteine + Oxygen + H2O <=> 2-trans,6-trans-Farnesal + L-Cysteine + Hydrogen peroxide (R09562, EC 1.8.3.5, 1.8.3.6). Catalysed by prenylcysteine oxidase / farnesylcysteine lyase: FCLY (111804493).
  (2E,6E)-Farnesol <=> 2-trans,6-trans-Farnesal. (2E,6E)-Farnesol + NAD+ <=> 2-trans,6-trans-Farnesal + NADH + H+ (R10412, EC 1.1.1.354). Catalysed by NAD+-dependent farnesol dehydrogenase: FLDH (111789148).
  Geranylgeranyl diphosphate => Phytyl diphosphate. Geranylgeranyl diphosphate + 3 H+ + 3 NADPH <=> Phytyl diphosphate + 3 NADP+ (R02063, EC 1.3.1.83). Catalysed by geranylgeranyl diphosphate/geranylgeranyl-bacteriochlorophyllide a reductase: 111779576, 111777177, 111793372, 111793523.
  Geranylgeranyl diphosphate => all-trans-Nonaprenyl diphosphate. Geranylgeranyl diphosphate + 5 Isopentenyl diphosphate <=> all-trans-Nonaprenyl diphosphate + 5 Diphosphate (R09251, EC 2.5.1.85). Catalysed by all-trans-nonaprenyl-diphosphate synthase: SPS1, 111810913.

[Modules complete in this genome]
  C10-C20 isoprenoid biosynthesis, bacteria (M00364)
  C10-C20 isoprenoid biosynthesis, plants (M00366)
  C5 isoprenoid biosynthesis, mevalonate pathway (M00095)
  C5 isoprenoid biosynthesis, non-mevalonate pathway (M00096)
